A KEGG organism pathway
Organism: Anoxybacter fermentans (Prokaryotes > Bacteria > Clostridia > Anoxybacter)
Genes are placed on KEGG's reference pathway by orthology. The organism may not use every step.
Only part of this genome's gene assignments is listed here.

Genes:
* BBF96_06285: phospho-N-acetylmuramoyl-pentapeptide-transferase [K01000; EC 2.7.8.13]
* BBF96_00295: alanine racemase [K01775; EC 5.1.1.1]
* BBF96_05345: D-alanine-D-alanine ligase [K01921; EC 6.3.2.4]
* BBF96_06345: D-alanine-D-alanine ligase [K01921; EC 6.3.2.4]
* BBF96_06290: UDP-N-acetylmuramoyl-tripeptide--D-alanyl-D-alanine ligase [K01929; EC 6.3.2.10]
* BBF96_06270: UDP-N-acetylglucosamine--N-acetylmuramyl-(pentapeptide) pyrophosphoryl-undecaprenol N-acetylglucosamine transferase [K02563; EC 2.4.1.227]

The pathway described above: Vancomycin resistance - Anoxybacter fermentans
KEGG pathway aft01502
Class: Human Diseases > Drug resistance: antimicrobial

Vancomycin (VCM) is a glycopeptide antibiotic agent that inhibits the synthesis of peptidolgycan in the production of bacterial cell walls. It is active in most Gram-positive bacteria and acts by binding to the D-Ala-D-Ala C-terminus of pentapeptide, thus blocking the addition of subunits to the peptidoglycan backbone. The resistance to VCM was first described among enterococci in the late 1980s in Europe. Subsequently, vancomycin-resistant enteococci (VRE) have been observed in many countries. The genes encoding resistance are carried on plasmids that can tranfer themselves from cell to cell and on tranponsons that can jump from plamids to the chromosome. Up to now, at least six resistance operon types are characterized, namely VanA, VanB, VanC, VanD, VanE and VanG. The VanA and VanB operons are detected on plasmids or in the chromosome, whereas the rest are found in the chromosome. In addition, Streptomyces, which is non-pathogenic, non-glycopeptide-producing actinomycete, also shows high-level resistance to VCM. In Streptomyces, novel genes (vanK and vanJ) are characterized with no counterparts found in the resistance clusters of pathogenic bacteria. The expression of vancomycin resistance pathway is induced by the VanS-VanR two component system, and D-Ala-D-Lac or D-Ala-D-Ser dipsipeptides are formed in place of D-Ala-D-Ala dipeptide. Thus, VCM cannot bind to pentadepsipeptide[D-Lac] or pentadepsipeptide[D-Ser]. The D-Ala-D-Lac variation shows high levels of resistance to VCM, especially in VanA type, wheras the D-Ala-D-Ser variation shows low levels of resistance. The modified pepidoglycan can interact with cross-linking enzymes (PBPs), thus cell wall is successfully formed.
